Path2Models BMID000000141553: Glutathione metabolism
Organism: Thioalkalivibrio sp. (strain K90mix)
18 reactions and 23 genes.
The model assigns no subsystems; reactions are grouped by the KEGG pathway of their KEGG reaction, so a group may be only a fragment of its pathway. Arrows are two-way because the pipeline did not curate directions.

- H(+) + 5'-S-methyl-5'-thioadenosine + spermine(4+) <-> spermidine(3+) + S-adenosylmethioninaminium in the intracellular. S-adenosylmethioninamine:spermidine 3-aminopropyltransferase (EC 2.5.1.16, 2.5.1.22), encoded by TK90_0201 or MetaCyc_GH8D_202_MONOMER.
- H(+) + spermidine(3+) + 5'-S-methyl-5'-thioadenosine <-> putrescine + S-adenosylmethioninaminium in the intracellular. S-adenosylmethioninamine:putrescine 3-aminopropyltransferase (EC 2.5.1.16), encoded by TK90_0201 or MetaCyc_GH8D_202_MONOMER.
- H(+) + 5'-S-methyl-5'-thioadenosine + aminopropylcadaverine <-> S-adenosylmethioninaminium + cadaverine in the intracellular. S-adenosylmethioninamine:cadaverine 3-aminopropyltransferase (EC 2.5.1.16), encoded by TK90_0201.
- H2O + R-S-Glutathione <-> H(+) + R-S-Cysteinylglycine + L-glutamate in the intracellular. (5-Glutamyl)-peptide:amino-acid 5-glutamyltransferase (EC 2.3.2.2), encoded by TK90_0093.
- H2O + R-S-Cysteinylglycine <-> S-alkyl-L-cysteine + glycine in the intracellular. R04951 (EC 3.4.11.1, 3.4.11.2, 3.4.11.23, 3.4.13.-), encoded by TK90_2227 or TK90_1080 or TK90_2115.
- H(+) + glutathione + ADP + phosphate <-> glycine + ATP + L-gamma-glutamyl-L-cysteinate(1-) in the intracellular. gamma-L-glutamyl-L-cysteine:glycine ligase (ADP-forming) (EC 6.3.2.3), encoded by TK90_2401 or MetaCyc_GH8D_2454_MONOMER.
- H(+) + L-gamma-glutamyl-L-cysteinate(1-) + ADP + phosphate <-> ATP + L-cysteine zwitterion + L-glutamate in the intracellular. L-glutamate:L-cysteine gamma-ligase (ADP-forming) (EC 6.3.2.2), encoded by TK90_2324 or MetaCyc_GH8D_2377_MONOMER.
- H2O + L-cysteinylglycine <-> glycine + L-cysteine zwitterion in the intracellular. L-cysteinylglycine dipeptidase (EC 3.4.11.1, 3.4.11.2, 3.4.11.23, 3.4.13.-, 3.4.13.18, 3.4.13.3), encoded by TK90_2227 or TK90_1080 or TK90_2115 or MetaCyc_GH8D_2162_MONOMER.
- H2O + glutathione <-> L-cysteinylglycine + L-glutamate in the intracellular. glutathione gamma-glutamylaminopeptidase (EC 2.3.2.2, 3.4.11.4, 3.4.19.13), encoded by TK90_0093.
- H(+) + an L-amino acid + glutathione <-> 5-L-glutamyl amino acid + L-cysteinylglycine in the intracellular. glutathione:L-amino-acid 5-glutamyltransferase (EC 2.3.2.2), encoded by TK90_0093 or MetaCyc_GH8D_93_MONOMER.
- H(+) + an L-amino acid + 5-oxo-L-prolinate <-> 5-L-glutamyl amino acid in the intracellular. (5-L-Glutamyl)-L-amino-acid 5-glutamyltransferase (cyclizing) (EC 2.3.2.4), no gene assigned.
- 2 H2O + ATP + 5-oxo-L-prolinate <-> H(+) + ADP + L-glutamate + phosphate in the intracellular. 5-oxo-L-proline amidohydrolase (ATP-hydrolysing) (EC 3.5.2.9), encoded by TK90_1841 or MetaCyc_GH8D_1885_MONOMER.
- CO(2) + 2-oxoglutarate + NADPH <-> NADP(+) + isocitrate(3-) in the intracellular. Isocitrate:NADP+ oxidoreductase (decarboxylating) (EC 1.1.1.42), encoded by TK90_1264.
- H(+) + glutathione disulfide(2-) + NADPH <-> NADP(+) + 2 glutathione in the intracellular. glutathione:NADP+ oxidoreductase (EC 1.6.4.2, 1.8.1.7), encoded by TK90_1857 or MetaCyc_GH8D_1902_MONOMER.
- hydrogen peroxide + 2 glutathione <-> glutathione disulfide(2-) + 2 H2O in the intracellular. glutathione:hydrogen-peroxide oxidoreductase (EC 1.11.1.9), encoded by TK90_1318 or TK90_1801 or MetaCyc_GH8D_1845_MONOMER.
- lipid + glutathione disulfide(2-) + 2 H2O <-> alkyl hydroperoxide + 2 glutathione in the intracellular. glutathione:lipid-hydroperoxide oxidoreductase (EC 1.11.1.12), encoded by MetaCyc_GH8D_1845_MONOMER.
- hexyl group + R-S-Glutathione <-> glutathione + RX in the intracellular. RX:glutathione R-transferase (EC 2.5.1.18), encoded by TK90_2049.
- CO(2) + D-ribulose 5-phosphate(2-) + NADPH <-> 6-phosphonatooxy-D-gluconate + NADP(+) in the intracellular. 6-phospho-D-gluconate:NADP+ 2-oxidoreductase (decarboxylating) (EC 1.1.1.-, 1.1.1.44), encoded by MetaCyc_GH8D_176_MONOMER or MetaCyc_GH8D_713_MONOMER.

Genes: TK90_0201, MetaCyc_GH8D_202_MONOMER, TK90_2227, TK90_1080, TK90_2115, TK90_0093, TK90_1318, TK90_1801, MetaCyc_GH8D_1845_MONOMER, TK90_1264, TK90_2401, MetaCyc_GH8D_2454_MONOMER, TK90_2324, MetaCyc_GH8D_2377_MONOMER, MetaCyc_GH8D_2162_MONOMER, TK90_1841, MetaCyc_GH8D_1885_MONOMER, MetaCyc_GH8D_93_MONOMER, TK90_2049, TK90_1857, MetaCyc_GH8D_1902_MONOMER, MetaCyc_GH8D_176_MONOMER, MetaCyc_GH8D_713_MONOMER